Biotin metabolism - Eucalyptus grandis (rose gum)
KEGG pathway egr00780
Organism: Eucalyptus grandis (rose gum) (Eukaryotes > Plants > Eudicots > Myrtle family)
Genes are placed on KEGG's reference pathway by orthology. The organism may not use every step.
Class: Metabolism > Metabolism of cofactors and vitamins

Biotin (vitamin H or vitamin B7) is the essential cofactor of biotin-dependent carboxylases, such as pyruvate carboxylase and acetyl-CoA carboxylase. Mammals cannot synthesize biotin, while in bacteria, fungi, and plants it is synthesized from pimelate thioester through different pathways. In E. coli and many organisms, pimelate thioester is derived from malonyl-ACP. The pathway starts with the methylation to malonyl-ACP methyl ester, followed by the fatty acid chain elongation cycle to form pimeloyl-ACP methyl ester, which is then demethylated to form pimeloyl-ACP. Pimeloyl-ACP is converted to biotin through the final four steps in the biotin bicyclic ring assembly, which are conserved among biotin-producing organisms. In B. subtilis, biotin is derived from pimeloyl-ACP formed by oxidative cleavage of long-chain acyl-ACPs. Some bacteria synthesize biotin from pimeloyl-CoA derived from pimelate. Biotin is covalently attached to biotin-dependent carboxylase by biotin protein ligase, also known as holocarboxylase synthase in mammals, to form an active holocarboxylase. After degradation of the biotinylated carboxylase into biocytin, it is further degraded by biotinidase to release free biotin, which is recycled in holocarboxylase synthesis. Biotin is catabolized by beta-oxidation of the valeric acid side chain or oxidation of sulfur in the heterocyclic ring.

Biotin biosynthesis, pimeloyl-ACP/CoA => biotin (module M00123, complete in this genome)
1. Pimeloyl-[acyl-carrier protein] => 8-Amino-7-oxononanoate. Pimeloyl-[acyl-carrier protein] + L-Alanine <=> 8-Amino-7-oxononanoate + Acyl-carrier protein + CO2 (R10124, EC 2.3.1.47). Catalysed by 8-amino-7-oxononanoate synthase: 104424357.
2. New starting compound: Pimeloyl-CoA => 8-Amino-7-oxononanoate. Pimeloyl-CoA + L-Alanine <=> 8-Amino-7-oxononanoate + CoA + CO2 (R03210, EC 2.3.1.47). Catalysed by 8-amino-7-oxononanoate synthase: 104424357.
3. 8-Amino-7-oxononanoate => 7,8-Diaminononanoate. S-Adenosyl-L-methionine + 8-Amino-7-oxononanoate <=> S-Adenosyl-4-methylthio-2-oxobutanoate + 7,8-Diaminononanoate (R03231, EC 2.6.1.62). Catalysed by bifunctional dethiobiotin synthetase / spermidine---8-amino-7-oxononanoate transaminase: 104435978.
4. 7,8-Diaminononanoate => Dethiobiotin. ATP + 7,8-Diaminononanoate + CO2 <=> ADP + Orthophosphate + Dethiobiotin (R03182, EC 6.3.3.3). Catalysed by bifunctional dethiobiotin synthetase / spermidine---8-amino-7-oxononanoate transaminase: 104435978.
5. Dethiobiotin => Biotin. Dethiobiotin + Sulfur donor + 2 S-Adenosyl-L-methionine + 2 e- + 2 H+ <=> Biotin + 2 L-Methionine + 2 5'-Deoxyadenosine (R01078, EC 2.8.1.6). Catalysed by biotin synthase: 104425844.

Pimeloyl-ACP biosynthesis, BioC-BioH pathway, malonyl-ACP => pimeloyl-ACP (module M00572, partly present)
1. Malonyl-[acyl-carrier protein] => Malonyl-[acp] methyl ester. Reaction R09543. No gene is listed for this step.
2. Malonyl-[acp] methyl ester => 3-Ketoglutaryl-[acp] methyl ester. Malonyl-[acp] methyl ester + Malonyl-[acyl-carrier protein] <=> 3-Ketoglutaryl-[acp] methyl ester + CO2 + Acyl-carrier protein (R10115, EC 2.3.1.179). Catalysed by 3-oxoacyl-[acyl-carrier-protein] synthase II: 104436391, 104438006, 104441672, 104440798, 104424701.
3. 3-Ketoglutaryl-[acp] methyl ester => 3-Hydroxyglutaryl-[acp] methyl ester. 3-Ketoglutaryl-[acp] methyl ester + NADPH + H+ <=> 3-Hydroxyglutaryl-[acp] methyl ester + NADP+ (R10116, EC 1.1.1.100). Catalysed by 3-oxoacyl-[acyl-carrier protein] reductase: 104442820, 104433644, 104415707, 104425260, 104425256, 104425255, 104425253, 104425252.
4. 3-Hydroxyglutaryl-[acp] methyl ester => Enoylglutaryl-[acp] methyl ester. 3-Hydroxyglutaryl-[acp] methyl ester <=> Enoylglutaryl-[acp] methyl ester + H2O (R10117, EC 4.2.1.59). Catalysed by 3-hydroxyacyl-[acyl-carrier-protein] dehydratase: 104419917.
5. Enoylglutaryl-[acp] methyl ester => Glutaryl-[acp] methyl ester. Enoylglutaryl-[acp] methyl ester + NADPH + H+ <=> Glutaryl-[acp] methyl ester + NADP+ (R10118, EC 1.3.1.10). Catalysed by enoyl-[acyl-carrier protein] reductase I: 104445826, 104432956.
6. Glutaryl-[acp] methyl ester => 3-Ketopimeloyl-[acp] methyl ester. Glutaryl-[acp] methyl ester + Malonyl-[acyl-carrier protein] <=> 3-Ketopimeloyl-[acp] methyl ester + CO2 + Acyl-carrier protein (R10119, EC 2.3.1.179). Catalysed by 3-oxoacyl-[acyl-carrier-protein] synthase II: 104436391, 104438006, 104441672, 104440798, 104424701.
7. 3-Ketopimeloyl-[acp] methyl ester => 3-Hydroxypimeloyl-[acp] methyl ester. 3-Ketopimeloyl-[acp] methyl ester + NADPH + H+ <=> 3-Hydroxypimeloyl-[acp] methyl ester + NADP+ (R10120, EC 1.1.1.100). Catalysed by 3-oxoacyl-[acyl-carrier protein] reductase: 104442820, 104433644, 104415707, 104425260, 104425256, 104425255, 104425253, 104425252.
8. 3-Hydroxypimeloyl-[acp] methyl ester => Enoylpimeloyl-[acp] methyl ester. 3-Hydroxypimeloyl-[acp] methyl ester <=> Enoylpimeloyl-[acp] methyl ester + H2O (R10121, EC 4.2.1.59). Catalysed by 3-hydroxyacyl-[acyl-carrier-protein] dehydratase: 104419917.
9. Enoylpimeloyl-[acp] methyl ester => Pimeloyl-[acyl-carrier protein] methyl ester. Enoylpimeloyl-[acp] methyl ester + NADPH + H+ <=> Pimeloyl-[acyl-carrier protein] methyl ester + NADP+ (R10122, EC 1.3.1.10). Catalysed by enoyl-[acyl-carrier protein] reductase I: 104445826, 104432956.
10. Pimeloyl-[acyl-carrier protein] methyl ester => Pimeloyl-[acyl-carrier protein]. Reaction R09725. No gene is listed for this step.

Further reactions
8-Amino-7-(carboxyamino)nonanoate => Dethiobiotin. 8-Amino-7-(carboxyamino)nonanoate + ATP <=> Dethiobiotin + ADP + Orthophosphate (R12934, EC 6.3.3.3). Catalysed by bifunctional dethiobiotin synthetase / spermidine---8-amino-7-oxononanoate transaminase: 104435978.
8-Amino-7-oxononanoate => 7,8-Diaminononanoate. Spermidine + 8-Amino-7-oxononanoate <=> N-(3-Aminopropyl)-4-aminobutanal + 7,8-Diaminononanoate (R13517, EC 2.6.1.127). Catalysed by bifunctional dethiobiotin synthetase / spermidine---8-amino-7-oxononanoate transaminase: 104435978.
Biotin => Biotinyl-5'-AMP. ATP + Biotin <=> Diphosphate + Biotinyl-5'-AMP (R01074, EC 6.3.4.10, 6.3.4.11, 6.3.4.15, 6.3.4.9). Catalysed by biotin---protein ligase: 104450472, 120286096.
Biotinyl-5'-AMP => Holo-[carboxylase]. Biotinyl-5'-AMP + Apo-[carboxylase] <=> AMP + Holo-[carboxylase] (R05145, EC 6.3.4.10, 6.3.4.11, 6.3.4.15, 6.3.4.9). Catalysed by biotin---protein ligase: 104450472, 120286096.

Compounds on the reference map, across all species
L-Lysine; Urea; Biotin; 7,8-Diaminononanoate; Pimeloyl-CoA; 8-Amino-7-oxononanoate; Malonyl-[acyl-carrier protein]; Biotinyl-CoA; Dethiobiotin; Pimelate; Biocytin; Biotinyl-5'-AMP; Holo-[carboxylase]; Malonyl-[acp] methyl ester; Pimeloyl-[acyl-carrier protein]; Pimeloyl-[acyl-carrier protein] methyl ester; 3-Ketoglutaryl-[acp] methyl ester; 3-Hydroxyglutaryl-[acp] methyl ester; Enoylglutaryl-[acp] methyl ester; Glutaryl-[acp] methyl ester; 3-Ketopimeloyl-[acp] methyl ester; 3-Hydroxypimeloyl-[acp] methyl ester; Enoylpimeloyl-[acp] methyl ester; Bisnorbiotin; Tetranorbiotin; Biotin sulfoxide; Biotin sulfone; Long-chain acyl-[acyl-carrier protein]; 8-Amino-7-(carboxyamino)nonanoate

Modules complete in this genome
Biotin biosynthesis, pimeloyl-ACP/CoA => biotin (M00123)

Related pathways
Fatty acid biosynthesis; Lysine degradation; Tropane, piperidine and pyridine alkaloid biosynthesis
